Pyridoxal phosphate biosynthesis in Chloroherpeton thalassium ATCC 35110

Genome GCF_000020525.1 (Chlorobiota); 5 of 8 orthologous groups present.

- PdxB, 4-phosphoerythronate dehydrogenase (COG1052; EC 1.1.1.290): CTHA_RS12040 (WP_012500845.1, 315 aa)
  4-phospho-D-erythronate + NAD(+) = (R)-3-hydroxy-2-oxo-4-phosphooxybutanoate + NADH + H(+)
- dxs, Deoxyxylulose-5-phosphate synthase (COG1154; EC 2.2.1.7): CTHA_RS00905 (WP_012498729.1, 647 aa)
  D-glyceraldehyde 3-phosphate + pyruvate + H(+) = 1-deoxy-D-xylulose 5-phosphate + CO2
- pdxA, 4-hydroxy-L-threonine phosphate dehydrogenase PdxA (COG1995; EC 1.1.1.262): CTHA_RS02905 (WP_012499123.1, 336 aa)
  4-(phosphooxy)-L-threonine + NAD(+) = 3-amino-2-oxopropyl phosphate + CO2 + NADH
- pdxJ, Pyridoxine 5'-phosphate synthase PdxJ (COG0854; EC 2.6.99.2): CTHA_RS09650 (WP_012500383.1, 236 aa)
  3-amino-2-oxopropyl phosphate + 1-deoxy-D-xylulose 5-phosphate = pyridoxine 5'-phosphate + phosphate + 2 H2O + H(+)
- pdxH, Pyridoxine/pyridoxamine 5'-phosphate oxidase (COG0259; EC 1.4.3.5): CTHA_RS03115 (WP_012499162.1, 211 aa)
  (1) pyridoxamine 5'-phosphate + O2 + H2O = pyridoxal 5'-phosphate + H2O2 + NH4(+). (2) pyridoxine 5'-phosphate + O2 = pyridoxal 5'-phosphate + H2O2
Not found in this genome: pdxK (COG2240), SNZ1 (COG0214), SNZ2 (COG0311)
